Organism: Homo sapiens

Predicted complexes listed under this subunit:
[this subunit], DENND2D [hu.MAP2]
[this subunit], ANP32B, ANP32E [hu.MAP]
[this subunit], FAM9A, NAF1, NAP1L3 [hu.MAP2]
[this subunit], SHQ1, RAB11FIP1, FAM9A, NAF1 [hu.MAP2]

Subunit: NOLC1